One subsystem of 722731.3 (emmamglass/ProbioticsAndWomensHealth), a genome-scale metabolic model of Mycobacterium shigaense: 6 reactions and 2 genes.
The model file names no subsystems; reactions are grouped by the subsystem or pathway that their identifiers have in BiGG, VMH, KEGG or MetaCyc, so a group may be only a fragment of its pathway.
The model names genes by KEGG entries, such as tbh:Tbon_07320. These are probably homologs, not this organism's own genes.

1. 5,6-EET hydrolase, EC 3.3.2.10
   5,6-DHET → 5,6-EET + H2O  (cytosol)
   Genes: tbh:Tbon_07320

2. 11,12-EET hydrolase, EC 3.3.2.10
   11,12-DHET → 11,12-EET + H2O  (cytosol)
   Genes: tbh:Tbon_07320

3. 8,9-EET hydrolase, EC 3.3.2.10
   8,9-DHET → 8,9-EET + H2O  (cytosol)
   Genes: tbh:Tbon_07320

4. 14,15-EET hydrolase, EC 3.3.2.10
   14,15-DHET → 14,15-EET + H2O  (cytosol)
   Genes: tbh:Tbon_07320

5. Glutathione: 15-HPETE oxidoreductase, EC 1.11.1.9
   15(S)-HPETE + 2 GSH → 15(S)-HETE + H2O + Oxidized glutathione  (cytosol)
   Genes: mshg:MSG_01303

6. Glutathione: 5-HPETE oxidoreductase, EC 1.11.1.9
   5(S)-HPETE + 2 GSH → 5-HETE + H2O + Oxidized glutathione  (cytosol)
   Genes: mshg:MSG_01303

Subsystem: Arachidonic acid metabolism